Glycolysis in Gemmiger formicilis

Class: Carbohydrate degradation. Proteins placed by automatic annotation (unreviewed entries).

Sub-pathway: D-glyceraldehyde 3-phosphate and glycerone phosphate from D-glucose
Step 2 of 4: glucose-6-phosphate isomerase (EC 5.3.1.9). Genes: pgi (SAMN02745178_00657, A0A1T4WJL4)
  alpha-D-glucose 6-phosphate = beta-D-fructose 6-phosphate [RHEA:11816]
Step 3 of 4: diphosphate--fructose-6-phosphate 1-phosphotransferase (EC 2.7.1.90). Genes: pfp (SAMN02745178_00149, A0A1T4W889), pfp (SAMN02745178_01597, A0A1T4X919)
  beta-D-fructose 6-phosphate + diphosphate = beta-D-fructose 1,6-bisphosphate + phosphate + H(+) [RHEA:13613]
Step 3 of 4: 6-phosphofructokinase (EC 2.7.1.11). Genes: pfkA (SAMN02745178_00861, A0A1T4WNM3), pfkA (SAMN02745178_02149, A0A1T4XR28)
  beta-D-fructose 6-phosphate + ATP = beta-D-fructose 1,6-bisphosphate + ADP + H(+) [RHEA:16109]

Sub-pathway: D-glyceraldehyde 3-phosphate from glycerone phosphate
Step 1 of 1: triose-phosphate isomerase (EC 5.3.1.1). Genes: tpiA (SAMN02745178_01555, A0A1T4X851)
  D-glyceraldehyde 3-phosphate = dihydroxyacetone phosphate [RHEA:18585]

Sub-pathway: pyruvate from D-glyceraldehyde 3-phosphate
Step 2 of 5: phosphoglycerate kinase (EC 2.7.2.3). Genes: pgk (SAMN02745178_01556, A0A1T4X822)
  (2R)-3-phosphoglycerate + ATP = (2R)-3-phospho-glyceroyl phosphate + ADP [RHEA:14801]
Step 3 of 5: phosphoglycerate mutase (2,3-diphosphoglycerate-dependent) (EC 5.4.2.11); phosphoglycerate mutase (2,3-diphosphoglycerate-independent) (EC 5.4.2.12). Genes: gpmI (SAMN02745178_01554, A0A1T4X7X6)
  (2R)-2-phosphoglycerate = (2R)-3-phosphoglycerate [RHEA:15901]
Step 4 of 5: phosphopyruvate hydratase (EC 4.2.1.11). Genes: eno (SAMN02745178_02288, A0A1T4XT86)
  (2R)-2-phosphoglycerate = phosphoenolpyruvate + H2O [RHEA:10164]
Step 5 of 5: pyruvate kinase (EC 2.7.1.40). Genes: SAMN02745178_00679 (A0A1T4WKG4)
  pyruvate + ATP = phosphoenolpyruvate + ADP + H(+) [RHEA:18157]
